# Bbs9
Organism: Mus musculus (translated from human by orthology)
Identifier: Q811G0
Protein name: Protein PTHB1

Regulation collected from pathway and interaction resources:
1. Ar (Androgen receptor) regulates transcription of Bbs9 [HTRIdb; PMID 20610535]
2. Foxp3 (Forkhead box protein P3) regulates transcription of Bbs9 [HTRIdb; PMID 20554955]
3. Binding partners, no direction known: Bbs1 [HINT, IntAct; PMID 17574030, 20080638, 22500027, 29039417, 31951201, 33961781]; Bbs2 [HINT, IntAct; PMID 17574030, 20080638, 22139371, 22500027, 29039417]; Bbs4 [HINT, IntAct; PMID 20080638, 29039417]; Bbs5 [HINT, IntAct; PMID 17574030, 22500027, 29039417, 33961781]; Lztfl1 [HINT, IntAct, Lit-BM-17; PMID 22072986, 33961781, 26186194, 27173435]